(R)-pantothenate biosynthesis in Pseudomonas vancouverensis

Class: Cofactor biosynthesis. Proteins placed by automatic annotation (unreviewed entries).

Sub-pathway: (R)-pantoate from 3-methyl-2-oxobutanoate
Step 1 of 2: 3-methyl-2-oxobutanoate hydroxymethyltransferase (EC 2.1.2.11). Genes: panB (EIY72_23500, A0A1H2PI34)
  (6R)-5,10-methylene-5,6,7,8-tetrahydrofolate + 3-methyl-2-oxobutanoate + H2O = 2-dehydropantoate + (6S)-5,6,7,8-tetrahydrofolate [RHEA:11824]
Step 2 of 2: 2-dehydropantoate 2-reductase (EC 1.1.1.169). Genes: EIY72_28080 (A0A1H2P3Z5), EIY72_01895 (A0A4R4KKZ0)
  (R)-pantoate + NADP(+) = 2-dehydropantoate + NADPH + H(+) [RHEA:16233]

Sub-pathway: beta-alanine from L-aspartate
Step 1 of 1: aspartate 1-decarboxylase (EC 4.1.1.11). Genes: panD (EIY72_23490, A0A1H2PI07)
  L-aspartate + H(+) = beta-alanine + CO2 [RHEA:19497]

Sub-pathway: (R)-pantothenate from (R)-pantoate and beta-alanine
Step 1 of 1: pantoate--beta-alanine ligase (AMP-forming) (EC 6.3.2.1). Genes: panC (EIY72_10465, A0A1H2NXC4), panC (EIY72_23495, A0A1H2PI23)
  (R)-pantoate + beta-alanine + ATP = (R)-pantothenate + AMP + diphosphate + H(+) [RHEA:10912]
